MapMan bin: Cell cycle organisation > mitosis and meiosis > sister chromatid separation > spindle assembly checkpoint machinery > checkpoint protein (BUB3)
Species: Actinidia chinensis
Database: MapMan bin assignment (PLAZA 5.0)
Identifier: 13.3.4.5.2
Parent bin: Cell cycle organisation > mitosis and meiosis > sister chromatid separation > spindle assembly checkpoint machinery

Genes assigned to this bin (2):
- Actinidia12310
- Actinidia34365
